# Protein processing in endoplasmic reticulum - Lignipirellula cremea
KEGG pathway lcre04141
Organism: Lignipirellula cremea (Prokaryotes > Bacteria > Planctomycetota > Lignipirellula)
The steps and any description are KEGG's general ones. This genome's genes are matched to them by orthology.
Class: Genetic Information Processing > Folding, sorting and degradation

The endoplasmic reticulum (ER) is a subcellular organelle where proteins are folded with the help of lumenal chaperones. Newly synthesized peptides enter the ER via the sec61 pore and are glycosylated. Correctly folded proteins are packaged into transport vesicles that shuttle them to the Golgi complex. Misfolded proteins are retained within the ER lumen in complex with molecular chaperones. Proteins that are terminally misfolded bind to BiP and are directed toward degradation through the proteasome in a process called ER-associated degradation (ERAD). Accumulation of misfolded proteins in the ER causes ER stress and activates a signaling pathway called the unfolded protein response (UPR). In certain severe situations, however, the protective mechanisms activated by the UPR are not sufficient to restore normal ER function and cells die by apoptosis.

[Genes]
* htpG (Pla8534_35050): Chaperone protein HtpG [K04079]
* hspA (Pla8534_36850): Spore protein SP21 [K13993]
